RNA Polymerase II Transcription

Organism: Canis familiaris
Source: Reactome R-CFA-73857; GO: transcription by RNA polymerase II (GO:0006366)

Inferred computationally, by protein orthology, from the curated human pathway; names of forms and residue numbers follow that pathway's proteins.

Parent pathway: Gene expression (Transcription)
Child pathways:
- RNA Polymerase II Pre-transcription Events
- RNA Polymerase II Transcription Elongation
- RNA Polymerase II Transcription Initiation And Promoter Clearance
- RNA Polymerase II Transcription Termination
- RNA polymerase II transcribes snRNA genes
- Generic Transcription Pathway
- RNA Polymerase II Transcription Pre-Initiation And Promoter Opening
- RNA Pol II CTD phosphorylation and interaction with CE

PMID: 26789250, 14969722

Participating genes (sub-pathways included) (645): A0A8I3MN89, A0A8I3MNH4, A0A8I3MSU0, A0A8I3MTJ4, A0A8I3N418, A0A8I3NGV0, A0A8I3NHE7, A0A8I3NMS6, A0A8I3NNX8, A0A8I3NUE4, A0A8I3NWA6, A0A8I3NWB8, A0A8I3NZV6, A0A8I3P1G9, A0A8I3P3X7, A0A8I3P431, A0A8I3P4W9, A0A8I3P6M7, A0A8I3PB68, A0A8I3PC57, A0A8I3PFZ3, A0A8I3PJW0, A0A8I3PXU1, A0A8I3Q3X7, ABL1, ACTL6A, ACTL6B, ADRM1, AFF4, AR, ARID1A, ARID1B, ARNT, ARNT2, ARNTL, ASH2L, ATAD2, ATM, ATP1B4, ATR, ATRIP, ATXN3, AURKA, AURKB, AUTS2, BANP, BARD1, BLM, BNIP3L, BRCA1, BRD1, BRD7, BRIP1, BRPF1, BRPF3, BTG2, CBFB, CBX2, CBX3, CBX4, CBX6, CBX8, CCNA1, CCNA2, CCNB1, CCND1, CCND2, CCND3, CCNE1, CCNE2, CCNG1, CCNH, CCNK, CCNT1, CCNT2, CDC25C, CDC73, CDK1, CDK12, CDK13, CDK2, CDK4, CDK5, CDK5R1, CDK6, CDK9, CDKN1A, CDKN1B, CENPJ, CHD3, CHD4, CHEK1, CHEK2, CHM, CITED1, CITED2, CITED4, CLP1, CNOT1, CNOT10, CNOT11, CNOT3, CNOT4, CNOT6, CNOT6L, CNOT7, CNOT8, CNOT9, COMMD3, COX4I1, COX4I2, COX5A, COX5B, COX6A2, COX7A1, COX7A2L, CPSF1, CPSF2, CPSF3, CPSF4, CPSF6, CPSF7, CRADD, CREBBP, CSNK2A1, CSNK2A2, CSNK2B, CSTF1, CSTF2, CSTF2T, CSTF3, CTDP1, CTNNB1, CTR9, CTSK, CTSL, CTSL3, CUL1, CYCS, DAXX, DDIT4, DEK, DNA2, DYRK2, E2F4, E2F5, E2F6, E2F7, E2F8, EAF1, EAF2, EED, EHMT1, EHMT2, ELF1, ELF2, ELL2, ELL3, ELOA, ELOB, ELOC, EP300, EPC1, ERCC2, ERCC3, ESR1, ESR2, ESRRA, ESRRB, ESRRG, EXO1, EZH2, F1PKU9, FIP1L1, FOXG1, FOXO1, FOXO3, FOXO4, FOXP3, FURIN, G6PD, GADD45A, GATA1, GATA2, GATA3, GATAD2A, GATAD2B, GLS, GLS2, GPX2, GSR, GTF2A1, GTF2A2, GTF2B, GTF2E2, GTF2F1, GTF2F2, GTF2H1, GTF2H3, GTF2H4, GTF2H5, H2AC16, H2AC4, H2AC6, H2AJ, H2AX, H2AZ2, H2BC10, H2BC15, H2BC2, H2BC21, H2BC26, H2BC27, H2BC3, H3C4, HDAC1, HDAC10, HDAC11, HDAC2, HDAC3, HDAC4, HDAC5, HDAC6, HDAC7, HDAC8, HDAC9, HIGD1C, HIPK1, HIPK2, HNF4A, HNF4G, HUS1, ICE1, ICE2, ING2, ING5, INTS1, INTS10, INTS11, INTS12, INTS13, INTS14, INTS2, INTS3, INTS4, INTS5, INTS6, INTS7, INTS8, INTS9, ISYNA1, IWS1, JMY, KAT2A, KAT2B, KAT5, KAT6A, KCTD1, KDM5B, KMT2A, KMT2B, KMT2D, L3MBTL1, L3MBTL2, LAMTOR1, LAMTOR2, LAMTOR3, LAMTOR4, LAMTOR5, LBR, LEF1, LEO1, LMO1, LMO2, LOC100682968, LOC100684983, LOC100686569, LOC100688177, LOC100688724, LOC111098242, LOC119863903, LOC119863905, LOC119864634, LOC119866325, LOC119867697, LOC119868178, LOC119870901, LOC119876769, LOC119877459, LOC119877796, LOC119877881, LOC119877882, LOC477508, LOC478089, LOC611908, LOC612644, LOC612779, LSM10, LSM11, MAGED1, MAML1, MAML2, MAMLD1, MAP2K6, MAPK1, MAPK3, MAPKAP1, MAX, MBD3, MDM2, MDM4, MEAF6, MECP2, MED1, MEN1, MGA, MLLT1, MLLT3, MLST8, MNAT1, MRE11, MTA2, MTOR, MYC, Madh3, NABP1, NABP2, NBN, NCBP1, NCOR1, NCOR2, NEDD4L, NEK4, NELFA, NELFB, NELFCD, NELFE, NOC2L, NPAS4, NPM1, NR0B2, NR1D1, NR1D2, NR1H2, NR1H3, NR1H4, NR1I3, NR2C1, NR2C2, NR2E1, NR2E3, NR2F1, NR2F6, NR3C1, NR3C2, NR4A1, NR4A2, NR4A3, NR5A1, NR5A2, NR6A1, NRBF2, NUAK1, NUDT21, PAF1, PAPOLA, PARP1, PAX5, PBRM1, PCF11, PCGF2, PCGF5, PCGF6, PCNA, PDPK1, PGR, PHAX, PHC1, PHC2, PHC3, PHF20, PIDD1, PIN1, PIP4K2A, PIP4K2B, PIP4K2C, PIP4P1, PLK2, PLK3, PML, POLR2A, POLR2B, POLR2C, POLR2D, POLR2E, POLR2G, POLR2H, POLR2I, POLR2J, POLR2L, POU2F1, POU2F2, POU4F1, POU4F2, PPARA, PPARD, PPARG, PPM1A, PPM1D, PPP1R13B, PPP1R13L, PPP2CA, PPP2CB, PPP2R1A, PPP2R1B, PPP2R5C, PRDX2, PRDX5, PRELID1, PRELID3A, PRKAA2, PRKAB1, PRKAB2, PRKAG1, PRKAG2, PRKAG3, PRMT1, PRMT5, PRMT6, PRR5, PSMA1, PSMA2, PSMA3, PSMA4, PSMA5, PSMA7, PSMB1, PSMB2, PSMB3, PSMB5, PSMB6, PSMB7, PSMC1, PSMC2, PSMC3, PSMC4, PSMC5, PSMC6, PSMD1, PSMD11, PSMD12, PSMD13, PSMD2, PSMD3, PSMD6, PSMD7, PSMD8, PTPN11, RABGGTA, RABGGTB, RAD1, RAD17, RAD50, RAD9A, RARA, RBBP5, RBBP8, RBL1, RBM14, RBPJ, RBX1, RFC2, RFC3, RFC4, RFC5, RHEB, RHNO1, RICTOR, RING1, RMI2, RNF111, RNF2, RNF34, RNGTT, RNMT, RORA, RORB, RORC, RPA1, RPA2, RPA3, RPAP2, RPRD1A, RPRD1B, RPRD2, RPS27A, RPTOR, RRAGA, RRAGB, RRAGC, RRAGD, RUNX1, RUNX2, RUNX3, RXRA, RXRB, RXRG, RYBP, SCMH1, SERPINB13, SESN1, SESN2, SESN3, SETD1A, SETD1B, SETD9, SGK1, SIN3A, SIN3B, SIRT1, SIRT3, SKI, SKIC8, SKIL, SLBP, SLC38A9, SMAD1, SMAD2, SMAD4, SMAD7, SMARCA2, SMARCA4, SMARCB1, SMARCC1, SMARCC2, SMARCD2, SMARCD3, SMARCE1, SMURF1, SMURF2, SMYD2, SNAPC1, SNAPC2, SNAPC4, SNAPC5, SNRPB, SNRPD3, SNW1, SOX9, SP1, SRC, SRRT, SSRP1, STEAP3, STK11, STUB1, SUPT16H, SUPT4H1, SUPT5H, SUPT6H, SUZ12, SYMPK, TAF1, TAF10, TAF11, TAF12, TAF15, TAF2, TAF3, TAF4, TAF4B, TAF5, TAF6, TAF7, TAF7L, TAF8, TAF9, TAF9B, TAL1, TBL1X, TBL1XR1, TBP, TBX5, TCEA1, TCF12, TCF3, TCF7, TCF7L1, TCF7L2, TEAD1, TEAD2, TEAD3, TEAD4, TFAP2A, TFAP2B, TFAP2C, TFAP2D, TFAP2E, TFDP1, TFDP2, TGFB1, TGIF2, THRA, THRB, TIGAR, TNKS1BP1, TOP3A, TOPBP1, TP53, TP53BP2, TP53I3, TP53INP1, TP53RK, TP63, TPX2, TRIAP1, TRIM33, TSC1, TSC2, TTC5, TXN, UBA52, UBE2D3, USP2, USP7, VDR, VENTX, WDR33, WDR5, WRN, WWOX, WWTR1, YAF2, YEATS4, YWHAE, YWHAH, YWHAQ, YWHAZ, ZC3H8, ZFHX3, ZFPM1, ZNF143, ZNF385A, ZNF473, pgi